Carbohydrate-active enzymes of one genome, by CAZy family (locus or protein name [GenBank protein]).
Glycoside Hydrolases (GH) in 5 proteins; GlycosylTransferases (GT) in 17 proteins

GH13
  Arcve_0957 [AEA46968.1]
GH38
  Arcve_0993 [AEA47004.1]
GH39
  Arcve_1547 [AEA47549.1]
GH57
  Arcve_1219 [AEA47226.1]
GH130
  Arcve_0282 [AEA46317.1]
GT2
  Arcve_0114 [AEA46155.1]
  Arcve_0562 [AEA46585.1]
  Arcve_0712 [AEA46731.1]
  Arcve_1305 [AEA47311.1]
  Arcve_1369 [AEA47373.1]
  Arcve_1800 [AEA47796.1]
  Arcve_0558 [AEA46582.1]
GT3
  Arcve_1216 [AEA47223.1]
GT4
  Arcve_0566 [AEA46589.1]
  Arcve_0567 [AEA46590.1]
  Arcve_0610 [AEA46631.1]
  Arcve_0711 [AEA46730.1]
  Arcve_1220 [AEA47227.1]
  Arcve_1221 [AEA47228.1]
GT55
  Arcve_0995 [AEA47006.1]
  Arcve_1326 [AEA47330.1]
GT66
  Arcve_0568 [AEA46591.1]

Together, these records describe Archaeoglobus veneficus SNP6.